Lipid phosphate phosphohydrolase 1 (Phospholipid phosphatase 1, Plpp1, UniProt Q8K594)

Organism: Rattus norvegicus
EC: 3.1.3.4

Function:
Broad-specificity phosphohydrolase that dephosphorylates exogenous bioactive glycerolipids and sphingolipids. Catalyzes the conversion of phosphatidic acid (PA) to diacylglycerol (DG). In addition it hydrolyzes lysophosphatidic acid (LPA), diacyl glycerol pyrophosphate (DGPP), ceramide-1-phosphate (C-1-P) and sphingosine-1-phosphate (S-1-P). The relative catalytic efficiency is LPA > PA > C-1-P > S-1-P.

Reactions catalysed:
PA(16:0/16:0) + Water => DG(16:0/16:0/0:0) + Phosphate
Sphinganine 1-phosphate + Water => Sphinganine + Phosphate
Sphingosine + Phosphate => Sphingosine 1-phosphate + Water
CerP(d18:1/18:0) + Water => Ceramide (d18:1/18:0) + Phosphate
1-alkyl-2-acylglycerol 3 phosphate(18:0/20:4) + Water => 1-alkyl-2-acylglycerol + Phosphate